L-cysteine biosynthesis in Candidatus Sedimenticola endophacoides

Class: Amino-acid biosynthesis. Proteins placed by automatic annotation (unreviewed entries).

Sub-pathway: L-cysteine from L-serine
Step 1 of 2: serine O-acetyltransferase (EC 2.3.1.30). Genes: B0D84_04425 (A0A657PYN5)
  L-serine + acetyl-CoA = O-acetyl-L-serine + CoA [RHEA:24560]
